putrescine biosynthesis III

Organism: Panicum virgatum
Source: SwitchgrassCyc enzyme list, placed on PMN pathways by enzyme name (computationally predicted pathway/genome database)

Reactions in order:
1. H2O + L-arginine => urea + L-ornithine (EC 3.5.3.1; ARGINASE-RXN)
   enzyme: arginase, encoded by Pavir.7KG091362, Pavir.9KG184800, Pavir.7NG077656, Pavir.7NG333700
2. L-ornithine + H+ => putrescine + CO2 (EC 4.1.1.17; ORNDECARBOX-RXN)
   enzyme: ornithine decarboxylase, encoded by Pavir.2NG457000, Pavir.2KG390500

Genes (6): Pavir.7KG091362, Pavir.9KG184800, Pavir.7NG077656, Pavir.7NG333700, Pavir.2NG457000, Pavir.2KG390500

Identifier: PWY-46
Synonyms: ODC pathway
Pathway class: Putrescine Biosynthesis
Part of: superpathway of polyamine biosynthesis II
Linked pathways: putrescine -> spermidine biosynthesis I
Evidence in the reference record: experimental

Summary (from the reference record of this pathway):
General Backround The polyamines (the most common of which are putrescine, spermidine, and spermine) are a group of positively charged organic polycations that are involved in many biological processes, including binding to nucleic acids, stabilizing membranes, and stimulating several enzymes [PMID 3157043, 4873311, 1409623, 2185470]. While it is clear that polyamines are essential for normal cell growth, we still do not fully understand their specific molecular functions in vivo [PMID 3157043]. putrescine and spermidine are found in all life forms, and spermine is found mostly in eukaryotes. putrescine can be formed either directly from L-ornithine by ornithine decarboxylase (ODC) (see putrescine biosynthesis III) or indirectly from L-arginine by arginine decarboxylase (ADC) (see putrescine biosynthesis I and putrescine biosynthesis II). While the ODC pathway was considered the only mammalian pathway for polyamine biosynthesis, recently the presence of the ADC pathway in mammals has been demonstrated [PMID 11804860, 14738999]. In higher plants the presence of both pathways has been known for some time [PMID 11537482]. In bacteria, both pathways are common, and are often found side by side in the same organism [PMID 3157043]. About This Pathway In the ODC pathway putrescine is generated in a single reaction from L-ornithine by the enzyme ornithine decarboxylase. L-ornithine can be decarboxylated into putrescine for two purposes - either anabolically, for the generation of putrescine as a polyamine on its own, or as a precursor of spermidine, or catabolically, as a carbon and nitrogen source. Catabolic L-ornithine degradation is illustrated in the pathway superpathway of ornithine degradation. Enteric bacteria possess two forms of ornithine decarboxylase, a biosynthetic (or constitutive) form (for example, ornithine decarboxylase, biosynthetic), apparently present in all strains of Escherichia coli, and a biodegradative (or inducible) form (for example, ornithine decarboxylase, degradative), which is present in only some strains of Escherichia coli [PMID 3157043, 1939141]. Other organisms, such as Pseudomonas aeruginosa appear to have only a single ornithine decarboxylase, which is regulated in a complex manner to ensure proper expression for both polyamine biosynthesis and catabolism. Biosynthetic ornithine decarboxylase is inhibited by both putrescine and spermidine, and is activated by GTP and other nucleotides [PMID 4370496]. A synthetic compound, difluoromethylornithine, is a very potent mechanism-based (suicide) irreversible inhibitor of most ornithine decarboxylases, which has attracted much attention [PMID 6421528]. Interestingly, the Escherichia coli K-12 enzyme is completely immune to this inhibitor [PMID 6800359]. The formation of putrescine by the catalytic action of ornithine decarboxylase in Saccharomyces cerevisiae has been determined utilizing null mutants of the encoding gene (Δspe1) which are unable to grow but can be rescued by addition of polyamines to the growth medium [PMID 7929015, 7492339]. The regulation of the ornithine decarboxylase activity in yeast has been proposed to occur via an antizyme-like mechanism which controls the degradation of the enzyme [PMID 11535806].
